KDO(2)-lipid A biosynthesis in Wenzhouxiangella sediminis

Class: Glycolipid biosynthesis. Proteins placed by automatic annotation (unreviewed entries).

Other members. Genes: acpP (DZC52_01655, A0A3E1KBW9)
